Glycine and Serine Metabolism in Caulobacter henricii CB4
Subsystem of EMBL GEMs Caulobacter henricii CB4, a genome-scale metabolic model of Caulobacter henricii CB4. It holds 8 reactions and 8 genes.
The model file names no subsystems; reactions are grouped by the subsystem or pathway that their identifiers have in BiGG, VMH, KEGG or MetaCyc, so a group may be only a fragment of its pathway.

1. D-serine dehydrogenase (DSERDHr)
   NADP+ + D-Serine ⇌ 2-Aminomalonate semialdehyde + H+ + NADPH  (cytosol)
   Genes: WP_062150235.1

2. L-serine dehydrogenase (LSERDHr), EC 1.1.1.276
   NADP+ + L-Serine ⇌ 2-Aminomalonate semialdehyde + H+ + NADPH  (cytosol)
   Genes: WP_062150235.1

3. Phosphoglycerate dehydrogenase (PGCD), EC 1.1.1.95
   3-Phospho-D-glycerate + NAD+ → 3-Phosphohydroxypyruvate + H+ + NADH  (cytosol)
   Genes: WP_062147802.1 or WP_062149355.1

4. Phosphoserine transaminase (PSERT), EC 2.6.1.52
   3-Phosphohydroxypyruvate + L-Glutamate → 2-Oxoglutarate + O-Phospho-L-serine  (cytosol)
   Genes: WP_062149358.1

5. Phosphoserine phosphatase (L-serine) (PSP_L), EC 3.1.3.3
   H2O + O-Phospho-L-serine → Phosphate + L-Serine  (cytosol)
   Genes: WP_062147661.1

6. Glycine hydroxymethyltransferase, reversible (GHMT2r), EC 2.1.2.1
   L-Serine + 5,6,7,8-Tetrahydrofolate ⇌ Glycine + H2O + 5,10-Methylenetetrahydrofolate  (cytosol)
   Genes: WP_062146857.1

7. Glycine C-acetyltransferase (GLYAT), EC 2.3.1.37
   Acetyl-CoA + Glycine ⇌ L-2-Amino-3-oxobutanoate + CoA  (cytosol)

8. L-serine deaminase (SERD_L), EC 4.3.1.19
   L-Serine → Ammonium + Pyruvate  (cytosol)
   Genes: WP_062144120.1 or WP_062150614.1